volatile esters biosynthesis (during fruit ripening)

Organism: Oryza punctata
Source: OpunctataCyc enzyme list, placed on PMN pathways by enzyme name (computationally predicted pathway/genome database)

Reaction steps:
1. butan-1-ol + acetyl-CoA => butyl acetate + coenzyme A (EC 2.3.1.84; RXN-12362)
   enzyme: butanol acetyltransferase, encoded by OPUNC01G00350, OPUNC01G16950
2. benzyl alcohol + benzoyl-CoA => benzyl benzoate + coenzyme A (EC 2.3.1.196; RXN-6724)
   enzyme: benzoyl-CoA:benzyl alcohol benzoyltransferase, encoded by OPUNC10G00310, OPUNC10G00320, OPUNC10G04460, OPUNC10G13440, OPUNC12G08250, OPUNC03G25810, OPUNC03G38640, OPUNC04G15860, OPUNC05G03630, OPUNC05G08830, OPUNC06G16550, OPUNC06G16560, OPUNC06G18170, OPUNC06G24730, OPUNC07G10690, OPUNC07G16950
3. benzoyl-CoA + butan-1-ol => butyl benzoate + coenzyme A (EC 2.3.1.84; RXN-18667)
   no enzyme is linked to this step in the database
4. propanoyl-CoA + butan-1-ol => butyl propanoate + coenzyme A (EC 2.3.1.84; RXN-18668)
   enzyme: propanoyl-CoA:butanol O-propanoyltransferase, encoded by OPUNC01G00350, OPUNC01G16950
5. acetyl-CoA + propan-1-ol => propyl acetate + coenzyme A (EC 2.3.1.84; RXN-18669)
   enzyme: acetyl-CoA:propanol O-acetyltransferase, encoded by OPUNC01G00350, OPUNC01G16950
6. propanoyl-CoA + ethanol => ethyl propanoate + coenzyme A (EC 2.3.1.84; RXN-18670)
   enzyme: propanoyl-CoA:ethanol O-propanoyltransferase, encoded by OPUNC01G00350, OPUNC01G16950
7. benzoyl-CoA + propan-1-ol => propyl benzoate + coenzyme A (EC 2.3.1.84; RXN-18671)
   no enzyme is linked to this step in the database

Genes (18): OPUNC01G00350, OPUNC01G16950, OPUNC10G00310, OPUNC10G00320, OPUNC10G04460, OPUNC10G13440, OPUNC12G08250, OPUNC03G25810, OPUNC03G38640, OPUNC04G15860, OPUNC05G03630, OPUNC05G08830, OPUNC06G16550, OPUNC06G16560, OPUNC06G18170, OPUNC06G24730, OPUNC07G10690, OPUNC07G16950

Identifier: PWY-6801
Synonyms: ethylene-stimulated fruit ester biosynthesis
Pathway class: Metabolic Clusters; Phenylpropanoid Derivative Biosynthesis
Expected taxonomic range: Viridiplantae
Expected taxonomic range: Viridiplantae
References: PMID 21450321, 9177311, 20189207

Summary (from the reference record of this pathway):
The plant hormone ethylene plays an important role in the fruit ripening stages of climacteric fruits. It triggers the formation of complex sets of flavor and aroma volatiles at specific stages of fruit ripening [PMID 9177311]. In kiwi fruits, volatile esters are formed by the action of acyltransferases belonging to BAHD (benzyl alcohol-acetyl-, anthocyanin-O-hydroxy-cinnamoyl-, anthranilate-N-hydroxycinnamoyl/benzoyl-, deacetyl-vindoline) superfamily. The BAHD proteins use Coenzyme A (CoA)-thioesters as acyl donors, and one sub group of alcohol acyltransferases produce volatile esters that are associated with fruity aroma. The alcohol acylation of ripening specific acyltransferases was molecularly analyzed [PMID 21450321]. The fruit ester profiles of the kiwifruit cultivars reach peak levels at the soft end of their eating firmness stage [PMID 9177311]. Methylsulfanyl alkanoate and benzoate esters are part of the volatile profiles of kiwifruit [PMID 20189207]. ethanol is the major alcohol detected in kiwi cultivars and nearly 50% of volatile esters are ethyl esters. About this pathway The changes of volatile profiles in response to ethylene is well researched, and the above pathway documents the volatile ester formation during specific fruit ripening stages. The substrate preferences of the alcohol acyltransferase (AAT) was analyzed and found to be variable in the AAT transcripts of kiwifruit. AT16 possessed benzoyl-CoA:alcohol O-acyltransferase activity and AT9 has an acetyl-CoA:alcohol O-acyltransferase activity. Although ethanol is the main alcohol in ripe kiwifruit, AT16 and AT9 were more reactive with n-butanol as compared to ethanol [PMID 21450321].
